Pathway: Taurine and hypotaurine metabolism - Roseomonas sp. FDAARGOS_362
KEGG pathway ros00430
Organism: Roseomonas sp. FDAARGOS_362 (Prokaryotes > Bacteria > Alphaproteobacteria > Roseomonas)
The steps and any description are KEGG's general ones. This genome's genes are matched to them by orthology.
Class: Metabolism > Metabolism of other amino acids

Phosphate acetyltransferase-acetate kinase pathway, acetyl-CoA => acetate (module M00579, complete in this genome):
1) Acetyl-CoA <=> Acetyl phosphate. Acetyl-CoA + Orthophosphate <=> CoA + Acetyl phosphate (R00230, EC 2.3.1.8). Catalysed by phosphate acetyltransferase: CTJ15_17875.
2) Acetyl phosphate <=> Acetate. ATP + Acetate <=> ADP + Acetyl phosphate (R00315, EC 2.7.2.1). Catalysed by acetate kinase: CTJ15_17880.

Further reactions:
* L-Glutamate => 2-Oxoglutarate. L-Glutamate + NAD+ + H2O <=> 2-Oxoglutarate + Ammonia + NADH + H+ (R00243, EC 1.4.1.2). Catalysed by glutamate dehydrogenase: CTJ15_20760.
* Taurine => 5-L-Glutamyl-taurine. (5-L-Glutamyl)-peptide + Taurine <=> Peptide + 5-L-Glutamyl-taurine (R01687, EC 2.3.2.2). Catalysed by gamma-glutamyltranspeptidase / glutathione hydrolase: ggt (CTJ15_18285), ggt (CTJ15_05360), CTJ15_09170, ggt (CTJ15_09200), ggt (CTJ15_09335), CTJ15_11275, CTJ15_13830.
* Taurine + Pyruvate <=> Sulfoacetaldehyde + L-Alanine (R05652, EC 2.6.1.77). Catalysed by taurine-pyruvate aminotransferase: CTJ15_00415.

Modules complete in this genome:
* Phosphate acetyltransferase-acetate kinase pathway, acetyl-CoA => acetate (M00579)
